Organism: Thellungiella parvula
Source: TparvulaCyc enzyme list, placed on PMN pathways by enzyme name (computationally predicted pathway/genome database)

Reaction steps:
1. glycerone phosphate + D-glyceraldehyde 3-phosphate <=> β-D-fructofuranose 1,6-bisphosphate (EC 4.1.2.13)
   enzyme: fructose-bisphosphate aldolase, encoded by TP4G00510, TP4G18760, TP6G39030, TP5G09400, TP7G24480, TP2G12610, TP7G36870
   follows step 9
2. β-D-fructofuranose 1,6-bisphosphate + H2O => β-D-fructofuranose 6-phosphate + phosphate (EC 3.1.3.11; location: periplasm (sensu Gram-negative Bacteria), cytosol)
   enzyme: fructose-1,6-bisphosphatase, encoded by TP5G08330, TP5G18220, TP1G32670, TP2G27470, TP3G04020, TP_UN1292_001
3. β-D-fructofuranose 6-phosphate + D-glyceraldehyde 3-phosphate <=> D-erythrose 4-phosphate + D-xylulose 5-phosphate (EC 2.2.1.1)
   enzyme: transketolase, encoded by TP4G27310, TP5G02500, TP6G00180, TP_UN0031_001
4. D-xylulose 5-phosphate <=> D-ribulose 5-phosphate (EC 5.1.3.1)
   enzyme: ribulose-phosphate 3-epimerase, encoded by TP6G35190, TP2G01240, TP2G24610
   follows step 12
5. D-ribulose 5-phosphate + ATP => H+ + D-ribulose-1,5-bisphosphate + ADP (EC 2.7.1.19)
   enzyme: phosphoribulokinase, encoded by TP1G27720
   follows step 13
6. D-ribulose-1,5-bisphosphate + CO2 + H2O => 2 3-phospho-D-glycerate + 2 H+ (EC 4.1.1.39)
   enzyme: ribulose bisphosphate carboxylase, encoded by TP3G25600, TP5G20270, TP5G22020
7. 3-phospho-D-glycerate + ATP <=> 3-phospho-D-glyceroyl phosphate + ADP (EC 2.7.2.3)
   enzyme: phosphoglycerate kinase, encoded by TP1G41830, TP5G34610, TP3G10950
8. 3-phospho-D-glyceroyl phosphate + NADPH + H+ => D-glyceraldehyde 3-phosphate + phosphate + NADP+ (EC 1.2.1.13)
   enzyme: glyceraldehyde-3-phosphate dehydrogenase, encoded by TP1G11470, TP1G11910, TP1G14490, TP1G32120, TP5G34580, TP5G34590, TP2G15770, TP2G15780, TP3G03090
9. D-glyceraldehyde 3-phosphate <=> glycerone phosphate (EC 5.3.1.1)
   enzyme: triose-phosphate isomerase, encoded by TP4G00320, TP5G07030
10. D-sedoheptulose 1,7-bisphosphate <=> glycerone phosphate + D-erythrose 4-phosphate (EC 4.1.2.13)
   no enzyme is linked to this step in the database
11. H2O + D-sedoheptulose 1,7-bisphosphate => D-sedoheptulose 7-phosphate + phosphate (EC 3.1.3.37)
   enzyme: sedoheptulose bisphosphatase, encoded by TP5G06680
12. D-sedoheptulose 7-phosphate + D-glyceraldehyde 3-phosphate <=> D-ribose 5-phosphate + D-xylulose 5-phosphate (EC 2.2.1.1)
   enzyme: transketolase, encoded by TP4G27310, TP5G02500, TP6G00180, TP_UN0031_001
13. D-ribose 5-phosphate <=> D-ribulose 5-phosphate (EC 5.3.1.6)
   enzyme: ribose-5-phosphate isomerase, encoded by TP5G26270, TP2G09310, TP2G12750, TP3G03630, TP3G03700

Genes (44): TP4G00510, TP4G18760, TP6G39030, TP5G09400, TP7G24480, TP2G12610, TP7G36870, TP5G08330, TP5G18220, TP1G32670, TP2G27470, TP3G04020, TP_UN1292_001, TP4G27310, TP5G02500, TP6G00180, TP_UN0031_001, TP6G35190, TP2G01240, TP2G24610, TP1G27720, TP3G25600, TP5G20270, TP5G22020, TP1G41830, TP5G34610, TP3G10950, TP1G11470, TP1G11910, TP1G14490, TP1G32120, TP5G34580, TP5G34590, TP2G15770, TP2G15780, TP3G03090, TP4G00320, TP5G07030, TP5G06680, TP5G26270, TP2G09310, TP2G12750, TP3G03630, TP3G03700

This is the pathway Calvin-Benson-Bassham cycle

Identifier: CALVIN-PWY
Synonyms: photosynthetic dark reactions; photosynthetic CO2 fixation; reductive pentose phosphate pathway; Calvin cycle; photosynthesis - dark reaction; carbon fixation; Calvin-Benson cycle
Pathway class: Autotrophic CO2 Fixation; Sugar Biosynthesis
Part of: oxygenic photosynthesis
Evidence in the reference record: computational

Summary (from the reference record of this pathway):
General Information: Rubisco (ribulose bisphosphate carboxylase/oxygenase) is a bifunctional enzyme that catalyzes both the carboxylation and oxygenation of D-ribulose-1,5-bisphosphate (RuBP). The carboxylation process is generally known as CO2 fixation (this pathway) whereas the oxygenation process is known as photorespiration (photorespiration). This pathway is the only pathway in plants that can catalyze the net fixation of CO2. Indeed, globally through the action of the metabolic process, three molecules CO2 are combined along with one Pi into a three-carbon sugar phosphate (D-glyceraldehyde 3-phosphate and glycerone phosphate, which interconvert and are also known as triose-P). This cycle occurs in the stroma of the chloroplasts. It is composed of 13 reactions catalyzed by 11 enzymes. The pathway has three distinct phases: (i) one of the major steps of the pathway is the carboxylation of RuBP by Rubisco into two molecules of 3-phospho-D-glycerate; (ii) the reduction of 3-phospho-D-glycerate into triose-P; and (iii) the regeneration of the primary acceptor RuBP. As a result, it takes three turns of the cycle to generate one net molecule of triose-P. This triose-P can have several fates: it can be used (i) to generate more RuBP (five turns of the cycle will generate an additional RuBP molecule if triose-P is reinvested); (ii) to produce starch in the chloroplast (see starch biosynthesis); (iii) to produce sucrose (see PWYQT-4428); or (iv) to be converted into 3-phospho-D-glycerate, thereby generating ATP and reductant [NAD(P)H] (Note: the latter two conversions occur in the cytosol and require triose-P to be exported from the chloroplast via the phosphate translocator in exchange from Pi from the cytosol). The Calvin cycle has many regulatory points of control, some of which are reviewed in. Three factors will be noted here that determine the rate of cycling of the pathway: (i) the rate of utilization of triose-P for the synthesis of carbohydrates and other compounds, (ii) light by way of the electron transport at the level of the redox regulation by the thioredoxin system, the modulation of enzymatic activity by NADPH and ATP, and changes in stromal pH and Mg2+; and (iii) the regulation of Rubisco by CO2 (of which the regulation by CPDQT-10 is an element; see CA1P biosynthesis).
